A KEGG organism pathway
Organism: Treponema peruense (Prokaryotes > Bacteria > Spirochaetota > Treponema)
Genes are placed on KEGG's reference pathway by orthology. The organism may not use every step.

Reactions
Daidzin => Daidzein. Daidzin + H2O <=> Daidzein + beta-D-Glucose (R13051, EC 3.2.1.21). Catalysed by beta-glucosidase: IWA51_05080, IWA51_05470.
Genistin => Genistein. Genistin + H2O <=> Genistein + beta-D-Glucose (R13052, EC 3.2.1.21). Catalysed by beta-glucosidase: IWA51_05080, IWA51_05470.
Isoquercitrin => Quercetin. Isoquercitrin + H2O <=> Quercetin + beta-D-Glucose (R13065, EC 3.2.1.21). Catalysed by beta-glucosidase: IWA51_05080, IWA51_05470.
Naringenin 7-O-beta-D-glucoside => Naringenin. Naringenin 7-O-beta-D-glucoside + H2O <=> Naringenin + beta-D-Glucose (R13081, EC 3.2.1.21). Catalysed by beta-glucosidase: IWA51_05080, IWA51_05470.

Name of this pathway: Degradation of flavonoids - Treponema peruense
KEGG pathway tper00946
Class: Metabolism > Biosynthesis of other secondary metabolites
